# Benzoate degradation I (SMP0525340)

Organism: Escherichia coli (strain SMS-3-5 / SECEC)
Category: Metabolite Pathway / Metabolic
Propagated by homology from SMP0246328

## Reactions among these elements
1. Acetoacetyl-CoA => Coenzyme A + Acetyl-CoA; catalysed by acetyl-CoA acetyltransferase
2. Acetoacetyl-CoA + Coenzyme A <=> 2 Acetyl-CoA; catalysed by acetyl-CoA acetyltransferase, Acetyl-CoA acetyltransferase

## Proteins
Transporter; Acetyl-coenzyme A synthetase; Carnitinyl-CoA dehydratase; S-(hydroxymethyl)glutathione dehydrogenase; Fatty acid oxidation complex subunit alpha; Acetyl-CoA acetyltransferase; 3-ketoacyl-CoA thiolase

## Genes in the diagram
EcSMS35_0384, acsA, EcSMS35_4882, caiD, frmA, menB, fadJ, atoB, caiA, fadI

## Compounds and other labels in the diagram
3-Hydroxypimelyl-CoA; 3-Oxopimelyl-CoA; 6-Oxocyclohex-1-ene-1-carboxyl-CoA; Acetoacetyl-CoA; Acetyl-CoA; Adenosine diphosphate; Adenosine monophosphate; Adenosine triphosphate; Benzoyl-CoA; Carbon dioxide; Coenzyme A; Crotonoyl-CoA; diphosphate; FAD; Glutaryl-CoA; Hydrogen Ion; NAD; NADH; NADP; NADPH; Oxidized ferredoxin; Phosphate; Reduced ferredoxin; Water

## Description
Benzoate, an environmental pollutant, is utilized by bacteria such as Aromatoleum aromaticum to yield energy and carbon. While the precise transport mechanisms remain under research, it is proposed that benzoate is transported across the cell membrane passively or actively via transport proteins such as permeases and porins. Benzoate is then converted to benzoyl-CoA by benzoate-CoA ligase. Benzoyl-CoA then undergoes further degradation, catalyzed by enzymes like benzoyl-CoA reductase, leading to the formation of intermediate cyclohexane compounds which are ultimately converted into central metabolites that can enter the citrate cycle for further energy generation